Organism: Jonquetella anthropi DSM 22815. Proteins placed by automatic annotation (unreviewed entries).

Sub-pathway: L-homocysteine from S-adenosyl-L-homocysteine
Step 1 of 1: adenosylhomocysteinase (EC 3.13.2.1). Genes: JonanDRAFT_1418 (H0UIN7)
  S-adenosyl-L-homocysteine + H2O = L-homocysteine + adenosine [RHEA:21708]

Pathway: L-homocysteine biosynthesis (amino-acid biosynthesis) in Jonquetella anthropi DSM 22815.
